Organism: Chromohalobacter israelensis DSM 3043. Proteins placed by automatic annotation (unreviewed entries).

Member: pyruvate, water dikinase (EC 2.7.9.2). Genes: Csal_2062 (Q1QVU5)
  pyruvate + ATP + H2O = phosphoenolpyruvate + AMP + phosphate + 2 H(+) [RHEA:11364]
Member: phosphoenolpyruvate carboxykinase (ATP) (EC 4.1.1.49). Genes: pckA (Csal_2657, Q1QU54)
  oxaloacetate + ATP = phosphoenolpyruvate + ADP + CO2 [RHEA:18617]

Pathway: gluconeogenesis (carbohydrate biosynthesis) in Chromohalobacter israelensis DSM 3043.
